A KEGG organism pathway
Organism: Tepidiforma flava (Prokaryotes > Bacteria > Chloroflexota > Tepidiforma)
The steps and any description are KEGG's general ones. This genome's genes are matched to them by orthology.

Reactions
  5-Fluoromuconolactone => 2-Maleylacetate. 5-Fluoromuconolactone + H2O <=> 2-Maleylacetate + Hydrofluoric acid (R08120, EC 3.1.1.45). Catalysed by carboxymethylenebutenolidase: O0235_01405, O0235_11140.
  4-Fluoromuconolactone => 2-Maleylacetate. 4-Fluoromuconolactone + H2O <=> 2-Maleylacetate + Hydrofluoric acid (R08121, EC 3.1.1.45). Catalysed by carboxymethylenebutenolidase: O0235_01405, O0235_11140.

This pathway is Fluorobenzoate degradation - Tepidiforma flava.
KEGG pathway tfla00364
Class: Metabolism > Xenobiotics biodegradation and metabolism
